Melanoma - Petaurus breviceps papuanus (sugar glider)
KEGG pathway pbrv05218
Organism: Petaurus breviceps papuanus (sugar glider) (Eukaryotes > Animals > Mammals > other Metatheria)
Projected from a reference pathway through KEGG orthologs, so not all of it need apply to this organism.
Class: Human Diseases > Cancer: specific types

Melanoma is a form of skin cancer that has a poor prognosis and which is on the rise in Western populations. Melanoma arises from the malignant transformation of pigment-producing cells, melanocytes. The only known environmental risk factor is exposure to ultraviolet (UV) light and in people with fair skin the risk is greatly increased. Melanoma pathogenesis is also driven by genetic factors. Oncogenic NRAS mutations activate both effector pathways Raf-MEK-ERK and PI3K-Akt. The Raf-MEK-ERK pathway may also be activated via mutations in the BRAF gene. The PI3K-Akt pathway may be activated through loss or mutation of the inhibitory tumor suppressor gene PTEN. These mutations arise early during melanoma pathogenesis and are preserved throughout tumor progression. Melanoma development has been shown to be strongly associated with inactivation of the p16INK4a/cyclin dependent kinases 4 and 6/retinoblastoma protein (p16INK4a/CDK4,6/pRb) and p14ARF/human double minute 2/p53 (p14ARF/HMD2/p53) tumor suppressor pathways. MITF and TP53 are implicated in further melanoma progression.

Interactions and regulation (reference wiring, genes placed by orthology):
* BRAF activates MAP2K1/MAP2K2 by phosphorylation.
* MAP2K1/MAP2K2 activates MAPK3/MAPK1 by phosphorylation.
* MAPK3/MAPK1 induces expression of CCND1 and CDK4.
* EGF group (EGF, FGF1, FGF2, FGF16, FGF4, FGF3, FGF9, FGF5, FGF10, FGF8, FGF7, FGF6, FGF22, FGF18, FGF20, FGF17, FGF19, FGF21, FGF23, PDGFA, PDGFB, PDGFD, PDGFC, IGF1) activates EGFR group (EGFR, FGFR1, PDGFRA, IGF1R, PDGFRB, MET).
* EGFR group activates NRAS.
* NRAS activates BRAF/RAF1 and PIK3CB group (PIK3CB, PIK3CD, PIK3CA, PIK3R2, PIK3R1, 138165020 [PIK3R1_2_3], 138165383 [PIK3R1_2_3]).
* PIK3CB group activates AKT3/AKT2/AKT1 via Phosphatidylinositol-3,4,5-trisphosphate.
* AKT3/AKT2/AKT1 inhibits BAD.
* BRAF/RAF1 activates MAP2K1/MAP2K2 by phosphorylation.
* PTEN has lost its interaction with Phosphatidylinositol-3,4,5-trisphosphate.
* MDM2/138153099 [MDM2] inhibits TP53.
* TP53 induces expression of CDKN1A.
* CDKN1A inhibits the complex of CDK4/CDK6 + CCND1.
* The complex of CDK4/CDK6 + CCND1 phosphorylates RB1.
* TP53 has lost its interaction with CDKN1A, GADD45B group (GADD45B, GADD45G, GADD45A, 138164875 [GADD45]), BAX, BAK1, DDB2 and POLK.
* E2F1/E2F2/E2F3 dissociates from RB1.

Genes:
* PIK3CB (138142833): phosphatidylinositol-4,5-bisphosphate 3-kinase catalytic subunit alpha/beta/delta [K00922; EC 2.7.1.153]
* PIK3CD (138154225): phosphatidylinositol-4,5-bisphosphate 3-kinase catalytic subunit alpha/beta/delta [K00922; EC 2.7.1.153]
* PIK3CA (138174464): phosphatidylinositol-4,5-bisphosphate 3-kinase catalytic subunit alpha/beta/delta [K00922; EC 2.7.1.153]
* PTEN (138172156): phosphatidylinositol-3,4,5-trisphosphate 3-phosphatase and dual-specificity protein phosphatase PTEN [K01110; EC 3.1.3.16, 3.1.3.48, 3.1.3.67]
* CDK4 (138155249): (RefSeq) cyclin-dependent kinase 4 isoform X1 [K02089; EC 2.7.11.22]
* CDK6 (138159864): (RefSeq) cyclin-dependent kinase 6 [K02091; EC 2.7.11.22]
* BAD (138144806): Bcl-2-antagonist of cell death [K02158]
* BAX (138173347): apoptosis regulator BAX [K02159]
* PIK3R2 (138143450): phosphoinositide-3-kinase regulatory subunit alpha/beta/delta [K02649]
* 138165020: phosphoinositide-3-kinase regulatory subunit alpha/beta/delta [K02649]
* 138165383: phosphoinositide-3-kinase regulatory subunit alpha/beta/delta [K02649]
* PIK3R1 (138167502): phosphoinositide-3-kinase regulatory subunit alpha/beta/delta [K02649]
* POLK (138167411): DNA polymerase kappa [K03511; EC 2.7.7.7]
* EGF (138170775): epidermal growth factor [K04357]
* FGF16 (138141691): fibroblast growth factor [K04358]
* FGF4 (138144706): fibroblast growth factor [K04358]
* FGF3 (138144733): fibroblast growth factor [K04358]
* FGF9 (138155531): fibroblast growth factor [K04358]
* FGF5 (138164951): fibroblast growth factor [K04358]
* FGF10 (138166852): fibroblast growth factor [K04358]
* FGF8 (138168626): fibroblast growth factor [K04358]
* FGF7 (138168974): fibroblast growth factor [K04358]
* FGF6 (138171929): fibroblast growth factor [K04358]
* FGF22 (138172174): fibroblast growth factor [K04358]
* FGF18 (138172657): fibroblast growth factor [K04358]
* FGF20 (138174521): fibroblast growth factor [K04358]
* FGF17 (138176377): fibroblast growth factor [K04358]
* PDGFA (138158718): platelet-derived growth factor subunit A [K04359]
* EGFR (138157940): (RefSeq) epidermal growth factor receptor [K04361; EC 2.7.10.1]
* FGFR1 (138152113): (RefSeq) fibroblast growth factor receptor 1 isoform X1 [K04362; EC 2.7.10.1]
* PDGFRA (138175015): (RefSeq) platelet-derived growth factor receptor alpha isoform X1 [K04363; EC 2.7.10.1]
* BRAF (138160673): (RefSeq) serine\/threonine-protein kinase B-raf isoform X1 [K04365; EC 2.7.11.1]
* RAF1 (138158036): (RefSeq) RAF proto-oncogene serine\/threonine-protein kinase [K04366; EC 2.7.11.1]
* MAP2K1 (138169106): (RefSeq) dual specificity mitogen-activated protein kinase kinase 1 isoform X1 [K04368; EC 2.7.12.2]
* MAP2K2 (138160244): (RefSeq) dual specificity mitogen-activated protein kinase kinase 2 isoform X1 [K04369; EC 2.7.12.2]
* MAPK3 (138142603): (RefSeq) mitogen-activated protein kinase 3 isoform X1 [K04371; EC 2.7.11.24]
* MAPK1 (138171419): (RefSeq) mitogen-activated protein kinase 1 [K04371; EC 2.7.11.24]
* GADD45B (138152857): growth arrest and DNA-damage-inducible protein [K04402]
* GADD45G (138161273): growth arrest and DNA-damage-inducible protein [K04402]
* 138164875: growth arrest and DNA-damage-inducible protein [K04402]
* GADD45A (138165249): growth arrest and DNA-damage-inducible protein [K04402]
* TP53 (138173979): tumor protein p53 [K04451]
* AKT3 (138143237): (RefSeq) RAC-gamma serine\/threonine-protein kinase [K04456; EC 2.7.11.1]
* AKT2 (138154252): (RefSeq) RAC-beta serine\/threonine-protein kinase [K04456; EC 2.7.11.1]
* AKT1 (138173755): (RefSeq) RAC-alpha serine\/threonine-protein kinase isoform X1 [K04456; EC 2.7.11.1]
* CCND1 (138144947): G1/S-specific cyclin-D1 [K04503]
* IGF1R (138169220): (RefSeq) insulin-like growth factor 1 receptor [K05087; EC 2.7.10.1]
* PDGFRB (138172874): (RefSeq) platelet-derived growth factor receptor beta [K05089; EC 2.7.10.1]
* MET (138176289): (RefSeq) hepatocyte growth factor receptor [K05099; EC 2.7.10.1]
* PDGFD (138155340): platelet derived growth factor C/D [K05450]
* PDGFC (138175195): platelet derived growth factor C/D [K05450]
* IGF1 (138166749): insulin-like growth factor 1 [K05459]
* CDH1 (138159283): cadherin 1, type 1, E-cadherin [K05689]
* RB1 (138142585): retinoblastoma-associated protein [K06618]
* E2F3 (138164580): transcription factor E2F3 [K06620]
* CDKN1A (138150135): cyclin-dependent kinase inhibitor 1A [K06625]
* 138153099: E3 ubiquitin-protein ligase Mdm2 [K06643; EC 2.3.2.27]
* MDM2 (138155852): E3 ubiquitin-protein ligase Mdm2 [K06643; EC 2.3.2.27]
* NRAS (138162824): GTPase NRas [K07828]
* E2F2 (138154613): transcription factor E2F2 [K09389]
* MITF (138158132): microphthalmia-associated transcription factor [K09455]
* DDB2 (138163891): DNA damage-binding protein 2 [K10140]
* BAK1 (138150067): Bcl-2 homologous antagonist/killer [K14021]
* PDGFB (138173002): platelet-derived growth factor subunit B [K17386]
* E2F1 (138153570): transcription factor E2F1 [K17454]
* FGF1 (138172811): fibroblast growth factor 1 [K18496]
* FGF2 (138174562): fibroblast growth factor 2 [K18497]
* FGF23 (138171869): fibroblast growth factor 23 [K22428]
* FGF21 (138173370): fibroblast growth factor 21 [K22429]
* FGF19 (138144705): fibroblast growth factor 19 [K22603]
